Formaldehyde assimilation via RuMP pathway in Pseudarthrobacter psychrotolerans

Class: One-carbon metabolism. Proteins placed by automatic annotation (unreviewed entries).

Sub-pathway: D-fructose 6-phosphate from D-ribulose 5-phosphate and formaldehyde
Step 1 of 2: 3-hexulose-6-phosphate synthase (EC 4.1.2.43). Genes: hxlA (GU243_15480, A0A6P1NJR6)
  D-ribulose 5-phosphate + formaldehyde = D-arabino-hex-3-ulose 6-phosphate [RHEA:25201]
